1-deoxy-D-xylulose 5-phosphate biosynthesis in Shewanella maritima

Class: Metabolic intermediate biosynthesis. Proteins placed by automatic annotation (unreviewed entries).

Sub-pathway: 1-deoxy-D-xylulose 5-phosphate from D-glyceraldehyde 3-phosphate and pyruvate
Step 1 of 1: 1-deoxy-D-xylulose-5-phosphate synthase (EC 2.2.1.7). Genes: dxs (EXU30_03260, A0A411PE58)
  D-glyceraldehyde 3-phosphate + pyruvate + H(+) = 1-deoxy-D-xylulose 5-phosphate + CO2 [RHEA:12605]
